# Vesicle trafficking > post-Golgi trafficking > clathrin coated vesicle (CCV) machinery > AP-4 vacuole cargo adaptor complex

Organism: Triticum turgidum
Source: MapMan bin assignment (PLAZA 5.0)

Vesicle trafficking > post-Golgi trafficking > clathrin coated vesicle (CCV) machinery > AP-4 vacuole cargo adaptor complex > large subunit epsilon (AP4E) (2):
TRITD3Bv1G232840, TRITD3Av1G241170

Vesicle trafficking > post-Golgi trafficking > clathrin coated vesicle (CCV) machinery > AP-4 vacuole cargo adaptor complex > large subunit beta (AP4B) (2):
TRITD3Av1G150460, TRITD3Bv1G133330

Vesicle trafficking > post-Golgi trafficking > clathrin coated vesicle (CCV) machinery > AP-4 vacuole cargo adaptor complex > medium subunit mu (AP4M) (2):
TRITD2Av1G052290, TRITD2Bv1G063970

Vesicle trafficking > post-Golgi trafficking > clathrin coated vesicle (CCV) machinery > AP-4 vacuole cargo adaptor complex > small subunit sigma (AP4S) (1):
TRITD6Bv1G048050

Identifier: 22.3.1.5
Parent bin: Vesicle trafficking > post-Golgi trafficking > clathrin coated vesicle (CCV) machinery
Child terms with annotated genes: Vesicle trafficking > post-Golgi trafficking > clathrin coated vesicle (CCV) machinery > AP-4 vacuole cargo adaptor complex > large subunit epsilon (AP4E) (2); Vesicle trafficking > post-Golgi trafficking > clathrin coated vesicle (CCV) machinery > AP-4 vacuole cargo adaptor complex > large subunit beta (AP4B) (2); Vesicle trafficking > post-Golgi trafficking > clathrin coated vesicle (CCV) machinery > AP-4 vacuole cargo adaptor complex > medium subunit mu (AP4M) (2); Vesicle trafficking > post-Golgi trafficking > clathrin coated vesicle (CCV) machinery > AP-4 vacuole cargo adaptor complex > small subunit sigma (AP4S) (1)
